Organism: Miscanthus sinensis
Source: MapMan bin assignment (PLAZA 5.0)

Genes assigned to this bin (4):
MisinT034200, Misin17G020000, MisinT004800, Misin16G007900

MapMan bin: Cell cycle organisation > mitosis and meiosis > chromosome segregation > kinetochore proteins > NDC80 outer kinetochore complex > component SPC25
Identifier: 13.3.2.3.2.3
Parent bin: Cell cycle organisation > mitosis and meiosis > chromosome segregation > kinetochore proteins > NDC80 outer kinetochore complex
